L-isoleucine biosynthesis in Acidisarcina polymorpha

Class: Amino-acid biosynthesis. Proteins placed by automatic annotation (unreviewed entries).

Sub-pathway: L-isoleucine from 2-oxobutanoate
Step 1 of 4: acetolactate synthase (EC 2.2.1.6). Genes: ACPOL_1114 (A0A2Z5FVD7), ACPOL_1115 (A0A2Z5FVR8)
  2 pyruvate + H(+) = (2S)-2-acetolactate + CO2 [RHEA:25249]
Step 2 of 4: ketol-acid reductoisomerase (NADP(+)) (EC 1.1.1.86); ketol-acid reductoisomerase [NAD(P)(+)] (EC 1.1.1.383). Genes: ilvC (ACPOL_1116, A0A2Z5FVM6)
  (2R)-2,3-dihydroxy-3-methylbutanoate + NADP(+) = (2S)-2-acetolactate + NADPH + H(+) [RHEA:22068]
  (2R,3R)-2,3-dihydroxy-3-methylpentanoate + NADP(+) = (S)-2-ethyl-2-hydroxy-3-oxobutanoate + NADPH + H(+) [RHEA:13493]
Step 3 of 4: dihydroxy-acid dehydratase (EC 4.2.1.9). Genes: ilvD (ACPOL_1113, A0A2Z5FUC5)
  (2R,3R)-2,3-dihydroxy-3-methylpentanoate = (S)-3-methyl-2-oxopentanoate + H2O [RHEA:27694]
  (2R)-2,3-dihydroxy-3-methylbutanoate = 3-methyl-2-oxobutanoate + H2O [RHEA:24809]
Step 4 of 4: branched-chain-amino-acid transaminase (EC 2.6.1.42). Genes: ilvE (ACPOL_4421, A0A2Z5G4D5)
  L-isoleucine + 2-oxoglutarate = (S)-3-methyl-2-oxopentanoate + L-glutamate [RHEA:24801]
  L-leucine + 2-oxoglutarate = 4-methyl-2-oxopentanoate + L-glutamate [RHEA:18321]
  L-valine + 2-oxoglutarate = 3-methyl-2-oxobutanoate + L-glutamate [RHEA:24813]
